# Lysine degradation - Corynebacterium urealyticum DSM 7111
KEGG pathway cua00310
Organism: Corynebacterium urealyticum DSM 7111 (Prokaryotes > Bacteria > Actinomycetota > Corynebacterium)
Genes are placed on KEGG's reference pathway by orthology. The organism may not use every step.
Class: Metabolism > Amino acid metabolism

## Reactions
- 5-Oxopentanoate <=> Glutarate. 5-Oxopentanoate + NAD+ + H2O <=> Glutarate + NADH + H+ (R02401, EC 1.2.1.20). Catalysed by succinate-semialdehyde dehydrogenase / glutarate-semialdehyde dehydrogenase: CU7111_1459, CU7111_1693, CU7111_0573.
- Crotonoyl-CoA => (S)-3-Hydroxybutanoyl-CoA. (S)-3-Hydroxybutanoyl-CoA <=> Crotonoyl-CoA + H2O (R03026, EC 4.2.1.17). Catalysed by enoyl-CoA hydratase: echA3 (CU7111_1534); 3-hydroxyacyl-CoA dehydrogenase / enoyl-CoA hydratase / 3-hydroxybutyryl-CoA epimerase: fadB1 (CU7111_0185).
- (S)-3-Hydroxybutanoyl-CoA <=> Acetoacetyl-CoA. (S)-3-Hydroxybutanoyl-CoA + NAD+ <=> Acetoacetyl-CoA + NADH + H+ (R01975, EC 1.1.1.35). Catalysed by 3-hydroxyacyl-CoA dehydrogenase / enoyl-CoA hydratase / 3-hydroxybutyryl-CoA epimerase: fadB1.
- Acetoacetyl-CoA => Acetyl-CoA. 2 Acetyl-CoA <=> CoA + Acetoacetyl-CoA (R00238, EC 2.3.1.9). Catalysed by acetyl-CoA C-acetyltransferase: fadA2 (CU7111_0517), fadA1 (CU7111_0186), fadA3 (CU7111_1116).
- Enzyme N6-(dihydrolipoyl)lysine => Enzyme N6-(lipoyl)lysine. Enzyme N6-(dihydrolipoyl)lysine + NAD+ <=> Enzyme N6-(lipoyl)lysine + NADH + H+ (R07618, EC 1.8.1.4). Catalysed by dihydrolipoyl dehydrogenase: lpd (CU7111_1773).
